Spermidine biosynthesis in Fischerella thermalis JSC-11

Class: Amine and polyamine biosynthesis. Proteins placed by automatic annotation (unreviewed entries).

Sub-pathway: spermidine from putrescine
Step 1 of 1: spermidine synthase (EC 2.5.1.16); thermospermine synthase (EC 2.5.1.79). Genes: speE (FJSC11DRAFT_0755, G6FPH5)
  S-adenosyl 3-(methylsulfanyl)propylamine + putrescine = S-methyl-5'-thioadenosine + spermidine + H(+) [RHEA:12721]
  S-adenosyl 3-(methylsulfanyl)propylamine + spermidine = thermospermine + S-methyl-5'-thioadenosine + H(+) [RHEA:30515]
